One subsystem of 699041.3 (emmamglass/ProbioticsAndWomensHealth), a genome-scale metabolic model of Corynebacterium hindlerae: 13 reactions and 12 genes.
The model file names no subsystems; reactions are grouped by the subsystem or pathway that their identifiers have in BiGG, VMH, KEGG or MetaCyc, so a group may be only a fragment of its pathway.
Gene identifiers with a prefix, such as cei:CEPID_05410, appear to be sequence matches in KEGG and can belong to other species.

- 2 Pyruvate + H+ -> ALCTT + CO2 in the cytosol. Acetolactate Synthase (EC 2.2.1.6), encoded by cei:CEPID_05410 or cei:CEPID_05415.
- NADPH + H+ + ALCTT <-> 2,3-Dihydroxy-isovalerate + NADP in the cytosol. 2,3-Dihydroxy-3-Methylbutanoate:Nadp+ Oxidoreductase (Isomerizing) (EC 1.1.1.86), encoded by cted:CTEST_05635.
- 2,3-Dihydroxy-isovalerate -> H2O + 3-Methyl-2-oxobutanoate in the cytosol. 2,3-Dihydroxy-3-methylbutanoate hydro-lyase (EC 4.2.1.9), encoded by cei:CEPID_05400.
- H2O + 3-Methyl-2-oxobutanoate + 5-10-Methylenetetrahydrofolate <-> 2-Dehydropantoate + Tetrahydrofolate in the cytosol. 3-CH3-2-OXOBUTANOATE-OH-CH3-XFER-RXN (EC 2.1.2.11), encoded by cmv:CMUST_09600.
- apo-ACP + CoA <-> Adenosine 3-5-bisphosphate + ACP in the cytosol. CoA:apo-[acyl-carrier-protein] pantetheinephosphotransferase (EC 2.7.8.-, 2.7.8.7), encoded by cei:CEPID_09940.
- Pantetheine + ATP <-> Phosphopantetheine + ADP + H+ in the cytosol. ATP:pantothenate 4'-phosphotransferase (EC 2.7.1.33, 2.7.1.34), encoded by cei:CEPID_04405.
- ATP + Phosphopantetheine -> PPi + Dephospho-CoA in the cytosol. Pantetheine-Phosphate Adenylyltransferase (EC 2.7.7.3), encoded by cei:CEPID_05605.
- ATP + Dephospho-CoA -> ADP + CoA + H+ in the cytosol. Dephospho-Coa Kinase (EC 2.7.1.24), encoded by chn:A605_06750 or led:BBK82_24075.
- N-Pantothenoylcysteine + ATP <-> ADP + H+ + (R)-4'-Phosphopantothenoyl-L-cysteine in the cytosol. ATP:pantothenate 4'-phosphotransferase (EC 2.7.1.33), encoded by cei:CEPID_04405.
- (R)-4'-Phosphopantothenoyl-L-cysteine + H+ -> Phosphopantetheine + CO2 in the cytosol. N-[(R)-4'-Phosphopantothenoyl]-L-cysteine carboxy-lyase (EC 4.1.1.36), encoded by cei:CEPID_06850 or dps:DP1673.
- PAN [extracellular] + H2O [cytosol] + ATP [cytosol] -> ADP [cytosol] + Phosphate [cytosol] + H+ [cytosol] + PAN [cytosol]. ATP:pantothenate 4-phosphotransferase, no gene assigned.
- ATP + PAN <-> ADP + H+ + 4-phosphopantothenate in the cytosol. ATP:pantothenate 4'-phosphotransferase (EC 2.7.1.33), encoded by cei:CEPID_04405.
- 4-phosphopantothenate + CTP + L-Cysteine -> PPi + CMP + 2 H+ + (R)-4'-Phosphopantothenoyl-L-cysteine in the cytosol. (R)-4'-Phosphopantothenate:L-Cysteine Ligase (EC 6.3.2.5), encoded by cei:CEPID_06850 or dps:DP1673.

Subsystem: Pantothenate and CoA biosynthesis